Phosphatidylethanolamine biosynthesis in Propionispora vibrioides

Class: Phospholipid metabolism. Proteins placed by automatic annotation (unreviewed entries).

Sub-pathway: phosphatidylethanolamine from CDP-diacylglycerol
Step 2 of 2: phosphatidylserine decarboxylase (EC 4.1.1.65). Genes: psd (SAMN04490178_101134, A0A1H8NKI2)
  a 1,2-diacyl-sn-glycero-3-phospho-L-serine + H(+) = a 1,2-diacyl-sn-glycero-3-phosphoethanolamine + CO2 [RHEA:20828]
